Pathway: Biosynthesis of unsaturated fatty acids - Acetobacter vaccinii
KEGG pathway acek01040
Organism: Acetobacter vaccinii (Prokaryotes > Bacteria > Alphaproteobacteria > Acetobacter)
The steps and any description are KEGG's general ones. This genome's genes are matched to them by orthology.
Only part of this genome's gene assignments is listed here.
Class: Metabolism > Lipid metabolism

Reactions
* Palmitoyl-CoA => Hexadecanoic acid. Palmitoyl-CoA + H2O <=> CoA + Hexadecanoic acid (R01274, EC 3.1.2.-). Catalysed by acyl-CoA thioesterase: FLP30_02105, FLP30_04230.
